Photosynthesis > photophosphorylation > linear electron flow
Brassica rapa, MapMan bin assignment (PLAZA 5.0)

Identifier: 1.1.5
Parent bin: Photosynthesis > photophosphorylation
Child terms with annotated genes: Photosynthesis > photophosphorylation > linear electron flow > ferredoxin electron carrier activities (12); Photosynthesis > photophosphorylation > linear electron flow > ferredoxin-NADP reductase (FNR) activity (7)

Photosynthesis > photophosphorylation > linear electron flow > ferredoxin electron carrier activities (12):
- BraA01t02178Z
- BraA01t03099Z
- BraA03t11867Z
- BraA04t17667Z
- BraA06t23973Z
- BraA07t29542Z
- BraA08t32902Z
- BraA08t35287Z
- BraA09t37334Z
- BraA09t38912Z
- BraA10t44801Z
- BraSC39t46181Z

Photosynthesis > photophosphorylation > linear electron flow > ferredoxin-NADP reductase (FNR) activity (7):
BraA02t08479Z BraA03t12356Z BraA05t21908Z BraA08t34890Z BraA09t35751Z BraA09t35950Z BraA09t36656Z
